Organism: Mycena sanguinolenta. Proteins placed by automatic annotation (unreviewed entries).

Sub-pathway: acetyl-CoA from acetate
Step 1 of 2: acetate kinase (EC 2.7.2.1). Genes: MSAN_00408200 (A0A8H6ZFB5)
  acetate + ATP = acetyl phosphate + ADP [RHEA:11352]

Pathway: acetyl-CoA biosynthesis (metabolic intermediate biosynthesis) in Mycena sanguinolenta.
